Nitrogen metabolism in Tetracentron sinense

Class: Energy metabolism. Proteins placed by automatic annotation (unreviewed entries).

Member: glutamate synthase (NADH) (EC 1.4.1.14). Genes: HHK36_027524 (A0A834YEZ6)
  2 L-glutamate + NAD(+) = L-glutamine + 2-oxoglutarate + NADH + H(+) [RHEA:13753]
Other members. Genes: HHK36_019642 (A0A834Z2J4)
